A KEGG organism pathway
Organism: Physeter macrocephalus (sperm whale) (Eukaryotes > Animals > Mammals > Artiodactyla)
Projected from a reference pathway through KEGG orthologs, so not all of it need apply to this organism.

[Interactions and regulation (reference wiring, genes placed by orthology)]
- CRH activates CRHR1/CRHR2.
- CRHR1/CRHR2 activates GNAS/102987258 [GNAS]/102988341 [GNAS].
- GNAS/102987258 [GNAS]/102988341 [GNAS] activates ADCY1 group (ADCY1, ADCY2, ADCY3, ADCY4, ADCY5, ADCY6, ADCY7, ADCY8, ADCY9).
- ADCY1 group activates 3',5'-Cyclic AMP.
- 3',5'-Cyclic AMP activates PRKACB/PRKACA.
- PRKACB/PRKACA activates CACNA1C group (CACNA1C, CACNA1D, CACNA1F, CACNA1S).
- PRKACB/PRKACA activates RAP1A/RAP1B/102989853 [RAP1B] and CREB1 group (CREB1, ATF2, ATF4, CREB3L2, CREB3L4, CREB3L1, CREB3L3, CREB3, CREB5, ATF6B, 102986837 [ATF2]) by phosphorylation.
- RAP1A/RAP1B/102989853 [RAP1B] activates BRAF.
- BRAF activates MAP2K1/MAP2K2 by phosphorylation.
- MAP2K1/MAP2K2 activates MAPK1/MAPK3 by phosphorylation.
- MAPK1/MAPK3 activates NR4A1 by phosphorylation.
- NR4A1 induces expression of POMC.
- CREB1 group induces expression of POMC.
- The complex of MEN1 + ASH2L group (ASH2L, RBBP5, WDR5, WDR5B, KMT2A, KMT2D) induces expression of CDKN2C, 102979656 [CDKN2B], 102984840 [CDKN2A] and CDKN1B.
- 102984840 [CDKN2A] inhibits the complex of CCND1 + CDK4/CDK6.
- The complex of CCND1 + CDK4/CDK6 phosphorylates RB1.
- RB1 has lost its interaction with E2F1/E2F3/102996979 [transcription factor E2F2].
- 102979656 [CDKN2B] inhibits the complex of CCND1 + CDK4/CDK6.
- CDKN2C inhibits the complex of CCND1 + CDK4/CDK6.
- CDKN1B inhibits the complex of CDK2 + CCNE1/CCNE2.
- The complex of CDK2 + CCNE1/CCNE2 phosphorylates RB1.
- RASD1/114485188 [RASD1] has lost its interaction with GNAI2/GNAI1/GNAI3.
- GNAI2/GNAI1/GNAI3 inhibits ADCY1 group.
- Calcium cation activates CAMK2B group (CAMK2B, CAMK2D, CAMK2G, CAMK2A).
- CAMK2B group activates RAP1A/RAP1B/102989853 [RAP1B].
- 2,3,7,8-Tetrachlorodibenzodioxin binds the complex of AHR + AIP/AIPL1.
- The complex of AHR + ARNT induces expression of CDKN1B.
- CDKN1A inhibits the complex of CDK2 + CCNE1/CCNE2.
- USP8 activates EGFR.
- EGFR indirectly activates MAPK1/MAPK3.
- POMC activates the complex of MRAP + MC2R.
- AGT activates AGTR1.
- AGTR1 activates GNA11/102979158 [GNAQ].
- GNA11/102979158 [GNAQ] activates PLCB3 group (PLCB3, PLCB1, PLCB2, PLCB4).
- PLCB3 group activates D-myo-Inositol 1,4,5-trisphosphate.
- D-myo-Inositol 1,4,5-trisphosphate activates ITPR2/ITPR3.
- MC2R activates GNAS/102987258 [GNAS]/102988341 [GNAS].
- PRKACB/PRKACA inhibits KCNK2.
- PRKACB/PRKACA activates NR5A1, NR4A1, SP1, PBX1 and CREB1 group.
- NR5A1 induces expression of 102988484 [CYP11B1], CYP17A1, STAR and NCEH1.
- CREB1 group induces expression of STAR, 102988484 [CYP11B1], CYP17A1 and NCEH1.
- PBX1 induces expression of 102988484 [CYP11B1], CYP17A1, STAR and NCEH1.
- SP1 induces expression of 102988484 [CYP11B1], CYP17A1, STAR and NCEH1.
- NR4A1 induces expression of 102988484 [CYP11B1], CYP17A1, STAR and NCEH1.
- Calcium cation inhibits KCNK2.
- WNT2 group (WNT2, WNT2B, WNT3A, WNT3, WNT4, WNT5A, WNT6, WNT7B, WNT7A, WNT8B, WNT8A, WNT9B, WNT9A, WNT10B, WNT10A, WNT11, WNT16, WNT1) activates FZD7 group (FZD7, FZD1, FZD2, FZD3, FZD4, FZD5, FZD8, FZD6, FZD9, FZD10).
- FZD7 group activates DVL3/DVL2/DVL1.
- DVL3/DVL2/DVL1 inhibits GSK3B.
- GSK3B inhibits the complex of APC/APC2 + AXIN1/102990422 [AXIN2] + CTNNB1 by phosphorylation.
- The complex of APC/APC2 + AXIN1/102990422 [AXIN2] + CTNNB1 activates TCF7 group (TCF7, TCF7L1, TCF7L2, LEF1).

[Genes]
- 102987751: 3 beta-hydroxysteroid dehydrogenase/Delta 5-->4-isomerase [K00070; EC 1.1.1.145, 5.3.3.1]
- WNT2 (102984033): protein Wnt-2 [K00182]
- WNT2B (102988919): protein Wnt-2b [K00182]
- WNT3A (102986761): protein Wnt-3a [K00312]
- WNT3 (102993662): proto-oncogene Wnt-3 isoform X2 [K00312]
- WNT4 (102975662): protein Wnt-4 isoform X2 [K00408]
- WNT5A (102984556): protein Wnt-5a isoform X1 [K00444]
- WNT6 (102993713): protein Wnt-6 [K00445]
- 102988484: cytochrome P450 11B1, mitochondrial [K00497; EC 1.14.15.4]
- CYP11A1 (102978389): cholesterol side-chain cleavage enzyme, mitochondrial [K00498; EC 1.14.15.6]
- CYP17A1 (102989171): steroid 17-alpha-hydroxylase/17,20 lyase [K00512; EC 1.14.14.19, 1.14.14.32]
- CYP21A2 (102985160): steroid 21-hydroxylase [K00513; EC 1.14.14.16]
- WNT7B (102985991): protein Wnt-7b [K00572]
- WNT7A (114484267): protein Wnt-7a [K00572]
- WNT8B (102975016): protein Wnt-8b [K00714]
- WNT8A (102982375): protein Wnt-8a [K00714]
- WNT9B (102973614): protein Wnt-9b [K01064]
- WNT9A (102990829): protein Wnt-9a [K01064]
- WNT10B (102983815): protein Wnt-10b [K01357]
- WNT10A (102992887): protein Wnt-10a [K01357]
- WNT11 (102987189): protein Wnt-11 isoform X1 [K01384]
- WNT16 (102994549): protein Wnt-16 [K01558]
- FH (102988102): fumarate hydratase, mitochondrial [K01679; EC 4.2.1.2]
- APC (102973647): adenomatous polyposis coli protein isoform X1 [K02085]
- APC2 (102990003): adenomatous polyposis coli protein 2 [K02085]
- CDK4 (102985179): cyclin-dependent kinase 4 isoform X1 [K02089; EC 2.7.11.22]
- CDK6 (102992532): cyclin-dependent kinase 6 isoform X1 [K02091; EC 2.7.11.22]
- CTNNB1 (102987227): catenin beta-1 [K02105]
- AXIN1 (102986270): axin-1 isoform X1 [K02157]
- CDK2 (102995000): cyclin-dependent kinase 2 isoform X1 [K02206; EC 2.7.11.22]
- FZD2 (129391354): frizzled-2 [K02235]
- FZD3 (102991087): frizzled-3 isoform X2 [K02329]
- DVL3 (102974146): segment polarity protein dishevelled homolog DVL-3 [K02353]
- DVL2 (102980874): segment polarity protein dishevelled homolog DVL-2 isoform X4 [K02353]
- DVL1 (102989999): segment polarity protein dishevelled homolog DVL-1 isoform X3 [K02353]
- FZD4 (102995896): frizzled-4 isoform X1 [K02354]
- FZD5 (102986749): frizzled-5 [K02375]
- FZD8 (112066481): frizzled-8 [K02375]
- FZD6 (102990598): frizzled-6 isoform X5 [K02376]
- FZD7 (102989968): frizzled-7 [K02432]
- FZD1 (112066002): frizzled-1 [K02432]
- TCF7 (102992878): transcription factor 7 isoform X7 [K02620]
- FZD9 (102985281): frizzled-9 [K02842]
- FZD10 (102995752): frizzled-10 [K02842]
- GSK3B (102978702): glycogen synthase kinase-3 beta isoform X1 [K03083; EC 2.7.11.26]
- WNT1 (102983530): proto-oncogene Wnt-1 [K03209]
- AGTR1 (102980831): type-1 angiotensin II receptor [K04166]
- MC2R (102996884): adrenocorticotropic hormone receptor [K04200]
- PRKACB (102981091): cAMP-dependent protein kinase catalytic subunit beta isoform X1 [K04345; EC 2.7.11.11]
- PRKACA (102995361): cAMP-dependent protein kinase catalytic subunit alpha isoform X1 [K04345; EC 2.7.11.11]
- RAP1A (102985661): ras-related protein Rap-1A isoform X1 [K04353]
- EGFR (102975467): epidermal growth factor receptor isoform X1 [K04361; EC 2.7.10.1]
- BRAF (102986916): serine/threonine-protein kinase B-raf isoform X3 [K04365; EC 2.7.11.1]
- MAP2K1 (102992191): dual specificity mitogen-activated protein kinase kinase 1 [K04368; EC 2.7.12.2]
- MAP2K2 (102994150): dual specificity mitogen-activated protein kinase kinase 2 [K04369; EC 2.7.12.2]
- MAPK1 (102984305): mitogen-activated protein kinase 1 [K04371; EC 2.7.11.24]
- MAPK3 (102989074): mitogen-activated protein kinase 3 [K04371; EC 2.7.11.24]
- ATF4 (102984157): cyclic AMP-dependent transcription factor ATF-4 [K04374]
- 102990422: axin-2 [K04385]
- ATF2 (102974369): LOW QUALITY PROTEIN: cyclic AMP-dependent transcription factor ATF-2 [K04450]
- 102986837: LOW QUALITY PROTEIN: cyclic AMP-dependent transcription factor ATF-2-like [K04450]
- NR4A1 (102993259): nuclear receptor subfamily 4 group A member 1 [K04465]
- TCF7L1 (102974053): transcription factor 7-like 1 [K04490]
- TCF7L2 (102987858): transcription factor 7-like 2 isoform X1 [K04491]
- LEF1 (102996605): lymphoid enhancer-binding factor 1 isoform X1 [K04492]
- CCND1 (102996914): G1/S-specific cyclin-D1 [K04503]
- CAMK2B (102980540): calcium/calmodulin-dependent protein kinase type II subunit beta isoform X1 [K04515; EC 2.7.11.17]
- CAMK2D (102988954): calcium/calmodulin-dependent protein kinase type II subunit delta isoform X25 [K04515; EC 2.7.11.17]
- CAMK2G (102994812): calcium/calmodulin-dependent protein kinase type II subunit gamma isoform X2 [K04515; EC 2.7.11.17]
- CAMK2A (102995187): calcium/calmodulin-dependent protein kinase type II subunit alpha [K04515; EC 2.7.11.17]
- CRHR1 (102995828): corticotropin-releasing factor receptor 1 [K04578]
- CRHR2 (102980177): corticotropin releasing hormone receptor 2 [K04579]
- GNAI2 (102996618): guanine nucleotide-binding protein G(i) subunit alpha-2 [K04630]
- GNAI1 (102996666): guanine nucleotide-binding protein G(i) subunit alpha-1 [K04630]
- GNAI3 (102997009): guanine nucleotide-binding protein G(i) subunit alpha-3 [K04630]
- 102987258: guanine nucleotide-binding protein G(s) subunit alpha [K04632]
- 102988341: guanine nucleotide-binding protein G(s) subunit alpha [K04632]
- GNAS (102993267): guanine nucleotide-binding protein G(s) subunit alpha isoform X2 [K04632]
- 102979158: guanine nucleotide-binding protein G(q) subunit alpha [K04634]
- GNA11 (102995887): guanine nucleotide-binding protein subunit alpha-11 [K04635]
- SP1 (102973166): transcription factor Sp1 isoform X1 [K04684]
- 102979656: cyclin-dependent kinase inhibitor 2B [K04685]
- CACNA1C (102989784): voltage-dependent L-type calcium channel subunit alpha-1C isoform X1 [K04850]
- CACNA1D (102976068): voltage-dependent L-type calcium channel subunit alpha-1D isoform X1 [K04851]
- CACNA1F (102992313): voltage-dependent L-type calcium channel subunit alpha-1F isoform X1 [K04853]
- CACNA1G (102996804): voltage-dependent T-type calcium channel subunit alpha-1G isoform X1 [K04854]
- CACNA1H (102984905): voltage-dependent T-type calcium channel subunit alpha-1H isoform X1 [K04855]
- CACNA1I (102986791): voltage-dependent T-type calcium channel subunit alpha-1I [K04856]
- CACNA1S (102987099): voltage-dependent L-type calcium channel subunit alpha-1S isoform X10 [K04857]
- KCNA4 (102994836): potassium voltage-gated channel subfamily A member 4 [K04877]
- KCNK2 (102981407): potassium channel subfamily K member 2 [K04913]
- KCNK3 (102994612): potassium channel subfamily K member 3 [K04914]
- ITPR2 (102984842): inositol 1,4,5-trisphosphate receptor type 2 isoform X1 [K04959]
- ITPR3 (102992034): inositol 1,4,5-trisphosphate receptor type 3 isoform X1 [K04960]
- POMC (102991057): pro-opiomelanocortin [K05228]
- CRH (102991645): corticoliberin [K05256]
- PLCB3 (102974165): 1-phosphatidylinositol 4,5-bisphosphate phosphodiesterase beta-3 [K05858; EC 3.1.4.11]
- PLCB1 (102983015): 1-phosphatidylinositol 4,5-bisphosphate phosphodiesterase beta-1 isoform X1 [K05858; EC 3.1.4.11]
- PLCB2 (102985636): 1-phosphatidylinositol 4,5-bisphosphate phosphodiesterase beta-2 [K05858; EC 3.1.4.11]
- PLCB4 (102995357): 1-phosphatidylinositol 4,5-bisphosphate phosphodiesterase beta-4 isoform X2 [K05858; EC 3.1.4.11]
- CREB1 (102989082): cyclic AMP-responsive element-binding protein 1 isoform X1 [K05870]
- RB1 (102995201): retinoblastoma-associated protein [K06618]
- E2F3 (102976146): transcription factor E2F3 isoform X1 [K06620]
- 102984840: cyclin-dependent kinase inhibitor 2A [K06621]
- CDKN2C (102986788): cyclin-dependent kinase 4 inhibitor C [K06622]
- CDKN1B (102981902): cyclin-dependent kinase inhibitor 1B [K06624]
- CDKN1A (102995437): cyclin-dependent kinase inhibitor 1 [K06625]
- CCNE1 (102980091): G1/S-specific cyclin-E1 [K06626]
- CCNE2 (102988829): G1/S-specific cyclin-E2 isoform X1 [K06626]
- RAP1B (102980344): ras-related protein Rap-1b [K07836]
- 102989853: Ras-related protein Rap-1B [K07836]
- RASD1 (102979726): RAS, dexamethasone-induced Ras-related protein 1 [K07843]
- 114485188: RAS, dexamethasone-induced Ras-related protein 1 [K07843]
- ADCY1 (102981199): adenylate cyclase type 1 [K08041; EC 4.6.1.1]
- ADCY2 (102991224): adenylate cyclase type 2 [K08042; EC 4.6.1.1]
- ADCY3 (102989136): adenylate cyclase type 3 isoform X3 [K08043; EC 4.6.1.1]
- ADCY4 (102985820): adenylate cyclase type 4 isoform X1 [K08044; EC 4.6.1.1]
- ADCY5 (102983319): adenylate cyclase type 5 [K08045; EC 4.6.1.1]
- ADCY6 (102986152): adenylate cyclase type 6 isoform X1 [K08046; EC 4.6.1.1]
- ADCY7 (102985075): adenylate cyclase type 7 isoform X4 [K08047; EC 4.6.1.1]
- ADCY8 (102975211): adenylate cyclase type 8 [K08048; EC 4.6.1.1]
- ADCY9 (102995803): adenylate cyclase type 9 [K08049; EC 4.6.1.1]
- NR5A1 (102989112): steroidogenic factor 1 [K08560]
- CREB5 (102985635): cyclic AMP-responsive element-binding protein 5 isoform X3 [K09047]
- CREB3L2 (102975387): cyclic AMP-responsive element-binding protein 3-like protein 2 isoform X1 [K09048]
- CREB3L4 (102986078): cyclic AMP-responsive element-binding protein 3-like protein 4 isoform X3 [K09048]
- CREB3L1 (102987194): cyclic AMP-responsive element-binding protein 3-like protein 1 [K09048]
- CREB3L3 (102994621): cyclic AMP-responsive element-binding protein 3-like protein 3 isoform X2 [K09048]
- CREB3 (129391322): cyclic AMP-responsive element-binding protein 3 [K09048]
- ATF6B (102978131): LOW QUALITY PROTEIN: cyclic AMP-dependent transcription factor ATF-6 beta [K09049]
- AHR (102984340): aryl hydrocarbon receptor [K09093]
- ARNT (102980846): aryl hydrocarbon receptor nuclear translocator isoform X1 [K09097]
- KMT2A (102981445): histone-lysine N-methyltransferase 2A isoform X7 [K09186; EC 2.1.1.354]
- KMT2D (102981848): histone-lysine N-methyltransferase 2D isoform X6 [K09187; EC 2.1.1.354]
- PBX1 (102983198): pre-B-cell leukemia transcription factor 1 isoform X2 [K09355]
- 102996979: transcription factor E2F2 [K09389]
- AGT (102991481): angiotensinogen [K09821]
- USP8 (102985080): ubiquitin carboxyl-terminal hydrolase 8 isoform X4 [K11839; EC 3.4.19.12]
- LDLR (102984457): low-density lipoprotein receptor isoform X1 [K12473]
- PDE11A (102981674): dual 3',5'-cyclic-AMP and -GMP phosphodiesterase 11A [K13298; EC 3.1.4.17, 3.1.4.35]
- SCARB1 (102990434): scavenger receptor class B member 1 isoform X4 [K13885]
- NCEH1 (102976073): neutral cholesterol ester hydrolase 1 [K14349; EC 3.1.1.-]
- RBBP5 (102992582): retinoblastoma-binding protein 5 isoform X1 [K14961]
- WDR5 (102991102): WD repeat-containing protein 5 [K14963]
- WDR5B (102991509): WD repeat-containing protein 5B isoform X1 [K14963]
- ASH2L (102993767): set1\/Ash2 histone methyltransferase complex subunit ASH2 isoform X2 [K14964]
- MEN1 (102993679): menin isoform X1 [K14970]
- ORAI1 (102975350): calcium release-activated calcium channel protein 1 [K16056]
- STAR (102994328): steroidogenic acute regulatory protein, mitochondrial isoform X1 [K16931]
- E2F1 (102993481): transcription factor E2F1 [K17454]
- AIP (102975341): AH receptor-interacting protein [K17767]
- AIPL1 (102989238): AH receptor-interacting protein [K17767]
- PDE8B (102979718): high affinity cAMP-specific and IBMX-insensitive 3',5'-cyclic phosphodiesterase 8B isoform X1 [K18437; EC 3.1.4.53]
- PDE8A (102991676): high affinity cAMP-specific and IBMX-insensitive 3',5'-cyclic phosphodiesterase 8A isoform X1 [K18437; EC 3.1.4.53]
- 112062704: LOW QUALITY PROTEIN: high affinity cAMP-specific and IBMX-insensitive 3',5'-cyclic phosphodiesterase 8A-like [K18437; EC 3.1.4.53]
- MRAP (102977203): melanocortin-2 receptor accessory protein [K22398]
- ARMC5 (102986380): armadillo repeat-containing protein 5 [K22499]

The pathway described above: Cushing syndrome - Physeter macrocephalus (sperm whale)
KEGG pathway pcad04934
Class: Human Diseases > Endocrine and metabolic disease
